Triacylglycerol biosynthesis in Nonomuraea zeae

Class: Glycerolipid metabolism. Proteins placed by automatic annotation (unreviewed entries).

Member: diacylglycerol O-acyltransferase (EC 2.3.1.20). Genes: ETD85_58405 (A0A5S4F855), ETD85_55180 (A0A5S4FE14), ETD85_53430 (A0A5S4FGE5), ETD85_12705 (A0A5S4GTA6), ETD85_07920 (A0A5S4GWY0)
  an acyl-CoA + a 1,2-diacyl-sn-glycerol = a triacyl-sn-glycerol + CoA [RHEA:10868]
Other members. Genes: ETD85_51590 (A0A5S4FJX0)
